Organism: Chlamydomonas reinhardtii
Source: MapMan bin assignment (MapMan 3, JGI v5.5)

Subgroup 1 (1):
- CHLRE_09g394750v5 (uncharacterized protein)

MapMan bin: protein > synthesis > ribosomal protein > prokaryotic > unknown organellar > 30S subunit > S1;protein > synthesis > ribosomal protein > prokaryotic > chloroplast
Parent bin: protein > synthesis > ribosomal protein > prokaryotic > unknown organellar > 30S subunit > S1;protein > synthesis > ribosomal protein > prokaryotic
Child terms with annotated genes: protein > synthesis > ribosomal protein > prokaryotic > unknown organellar > 30S subunit > S1;protein > synthesis > ribosomal protein > prokaryotic > chloroplast > 30S subunit (1)
